Pathway: Xylene degradation - Micromonospora profundi
KEGG pathway mprn00622
Organism: Micromonospora profundi (Prokaryotes > Bacteria > Actinomycetota > Micromonospora)
Genes are placed on KEGG's reference pathway by orthology. The organism may not use every step.
Only part of this genome's gene assignments is listed here.
Class: Metabolism > Xenobiotics biodegradation and metabolism

Reactions
4-Methylbenzyl alcohol => p-Tolualdehyde. 4-Methylbenzyl alcohol + NAD+ <=> p-Tolualdehyde + NADH + H+ (R05282, EC 1.1.1.90). Catalysed by aryl-alcohol dehydrogenase: Q3V37_19225.
2-Methylbenzyl alcohol => 2-Methylbenzaldehyde. 2-Methylbenzyl alcohol + NAD+ <=> 2-Methylbenzaldehyde + NADH + H+ (R05348, EC 1.1.1.90). Catalysed by aryl-alcohol dehydrogenase: Q3V37_19225.
3-Methylbenzyl alcohol => 3-Methylbenzaldehyde. 3-Methylbenzyl alcohol + NAD+ <=> 3-Methylbenzaldehyde + NADH + H+ (R05347, EC 1.1.1.90). Catalysed by aryl-alcohol dehydrogenase: Q3V37_19225.
2-Hydroxy-2,4-pentadienoate => 4-Hydroxy-2-oxopentanoate. 2-Hydroxy-2,4-pentadienoate + H2O <=> 4-Hydroxy-2-oxopentanoate (R02601, EC 4.2.1.80). Catalysed by 2-keto-4-pentenoate hydratase: Q3V37_13145.
4-Hydroxy-2-oxopentanoate => Pyruvate + Acetaldehyde. Acetaldehyde + Pyruvate <=> 4-Hydroxy-2-oxopentanoate (R00750, EC 4.1.3.39). Catalysed by 4-hydroxy 2-oxovalerate aldolase: dmpG (Q3V37_13155).
Acetaldehyde <=> Acetyl-CoA. Acetaldehyde + CoA + NAD+ <=> Acetyl-CoA + NADH + H+ (R00228, EC 1.2.1.10). Catalysed by acetaldehyde dehydrogenase: Q3V37_13150.
2-Hydroxy-5-methyl-cis,cis-muconic semialdehyde => 2-Hydroxy-5-methyl-cis,cis-muconate. 2-Hydroxy-5-methyl-cis,cis-muconic semialdehyde + NAD+ + H2O <=> 2-Hydroxy-5-methyl-cis,cis-muconate + NADH + H+ (R05353, EC 1.2.1.85). Catalysed by aminomuconate-semialdehyde/2-hydroxymuconate-6-semialdehyde dehydrogenase: Q3V37_13140.
2-Oxo-5-methyl-cis-muconate => 2-Hydroxy-cis-hex-2,4-dienoate. 2-Oxo-5-methyl-cis-muconate <=> 2-Hydroxy-cis-hex-2,4-dienoate + CO2 (R05374, EC 4.1.1.77). Catalysed by 2-oxo-3-hexenedioate decarboxylase: Q3V37_13160.
2-Hydroxy-5-methyl-cis,cis-muconic semialdehyde => 2-Hydroxy-cis-hex-2,4-dienoate. 2-Hydroxy-5-methyl-cis,cis-muconic semialdehyde + H2O <=> Formate + 2-Hydroxy-cis-hex-2,4-dienoate (R05865, EC 3.7.1.9). Catalysed by 2-hydroxymuconate-semialdehyde hydrolase: Q3V37_18660.
